Organism: Eucalyptus grandis
Source: MapMan bin assignment (PLAZA 5.0)

Genes assigned to this bin (2):
- LOC104422000 (eukaryotic peptide chain release factor GTP-binding subunit ERF3A)
- LOC104425818 (eukaryotic peptide chain release factor GTP-binding subunit ERF3A)

MapMan bin: Protein biosynthesis > mRNA quality control > NMD Nonsense-Mediated Decay > eRF1-eRF3 aberrant mRNA detection complex > GTPase component eRF3
Identifier: 17.3.2.1.2
Parent bin: Protein biosynthesis > mRNA quality control > NMD Nonsense-Mediated Decay > eRF1-eRF3 aberrant mRNA detection complex
